A KEGG organism pathway
Organism: Streptomyces tubercidicus (Prokaryotes > Bacteria > Actinomycetota > Streptomyces)
Derived from the reference map by orthology, which does not show that the pathway is active here.

Reaction sequence 1:
1. Pyruvate + Thiamin diphosphate => 2-(alpha-Hydroxyethyl)thiamine diphosphate. Pyruvate + Thiamin diphosphate <=> 2-(alpha-Hydroxyethyl)thiamine diphosphate + CO2 (R00014, EC 1.2.4.1). Catalysed by pyruvate dehydrogenase E1 component: aceE (STRTU_004958), aceE (STRTU_005220).
2. 2-(alpha-Hydroxyethyl)thiamine diphosphate + Enzyme N6-(lipoyl)lysine <=> [Dihydrolipoyllysine-residue acetyltransferase] S-acetyldihydrolipoyllysine + Thiamin diphosphate (R03270, EC 1.2.4.1). Catalysed by pyruvate dehydrogenase E1 component: aceE.
3. [Dihydrolipoyllysine-residue acetyltransferase] S-acetyldihydrolipoyllysine => Acetyl-CoA + Enzyme N6-(dihydrolipoyl)lysine. Acetyl-CoA + Enzyme N6-(dihydrolipoyl)lysine <=> CoA + [Dihydrolipoyllysine-residue acetyltransferase] S-acetyldihydrolipoyllysine (R02569, EC 2.3.1.12). Catalysed by pyruvate dehydrogenase E2 component (dihydrolipoyllysine-residue acetyltransferase): sucB (STRTU_005222).
* Alternative to steps 1-3: Pyruvate => Acetyl-CoA. Pyruvate + CoA + NAD+ <=> Acetyl-CoA + CO2 + NADH + H+ (R00209, EC 1.2.1.104). Catalysed by pyruvate dehydrogenase E1 component: aceE; dihydrolipoyl dehydrogenase: lpdA (STRTU_001516), lpdA (STRTU_005223); pyruvate dehydrogenase E2 component (dihydrolipoyllysine-residue acetyltransferase): sucB.
4. Enzyme N6-(dihydrolipoyl)lysine <=> Enzyme N6-(lipoyl)lysine. Enzyme N6-(dihydrolipoyl)lysine + NAD+ <=> Enzyme N6-(lipoyl)lysine + NADH + H+ (R07618, EC 1.8.1.4). Catalysed by dihydrolipoyl dehydrogenase: lpdA.

Reaction sequence 2:
1. Octanoyl-[acp] => [Lipoyl-carrier protein E2]-N6-octanoyl-L-lysine. Octanoyl-[acp] + Lipoyl-carrier protein E2 <=> [Lipoyl-carrier protein E2]-N6-octanoyl-L-lysine + Acyl-carrier protein (R12427, EC 2.3.1.181). Catalysed by lipoyl(octanoyl) transferase: lipB (STRTU_005212).
2. [Lipoyl-carrier protein E2]-N6-octanoyl-L-lysine => Enzyme N6-(dihydrolipoyl)lysine. [Lipoyl-carrier protein E2]-N6-octanoyl-L-lysine + [Fe-S] cluster scaffold protein carrying a [4Fe-4S]2+ cluster + 2 S-Adenosyl-L-methionine + 2 Reduced [2Fe-2S] ferredoxin + 8 H+ <=> Enzyme N6-(dihydrolipoyl)lysine + [Fe-S] cluster scaffold protein + 2 Hydrogen sulfide + 4 Fe2+ + 2 L-Methionine + 2 5'-Deoxyadenosine + 2 Oxidized [2Fe-2S] ferredoxin (R12423, EC 2.8.1.8). Catalysed by lipoyl synthase: lipA (STRTU_005211).
3. From the substrate of step 1: Octanoyl-[acp] => [Glycine cleavage system H]-N6-octanoyl-L-lysine. Octanoyl-[acp] + Glycine cleavage system H <=> [Glycine cleavage system H]-N6-octanoyl-L-lysine + Acyl-carrier protein (R12428, EC 2.3.1.181). Catalysed by lipoyl(octanoyl) transferase: lipB.
4. [Glycine cleavage system H]-N6-octanoyl-L-lysine => Dihydrolipoylprotein. [Glycine cleavage system H]-N6-octanoyl-L-lysine + [Fe-S] cluster scaffold protein carrying a [4Fe-4S]2+ cluster + 2 S-Adenosyl-L-methionine + 2 Reduced [2Fe-2S] ferredoxin + 8 H+ <=> Dihydrolipoylprotein + [Fe-S] cluster scaffold protein + 2 Hydrogen sulfide + 4 Fe2+ + 2 L-Methionine + 2 5'-Deoxyadenosine + 2 Oxidized [2Fe-2S] ferredoxin (R12424, EC 2.8.1.8). Catalysed by lipoyl synthase: lipA.

Reaction sequence 3:
1. Glycine + Lipoylprotein <=> [Protein]-S8-aminomethyldihydrolipoyllysine + CO2 (R03425, EC 1.4.4.2). Catalysed by glycine cleavage system P protein (glycine dehydrogenase): gcvP (STRTU_006324).
2. [Protein]-S8-aminomethyldihydrolipoyllysine + Tetrahydrofolate <=> Dihydrolipoylprotein + 5,10-Methylenetetrahydrofolate + Ammonia (R04125, EC 2.1.2.10). Catalysed by glycine cleavage system T protein (aminomethyltransferase): gcvT (STRTU_002081).
3. Dihydrolipoylprotein <=> Lipoylprotein. Dihydrolipoylprotein + NAD+ <=> Lipoylprotein + NADH + H+ (R03815, EC 1.8.1.4). Catalysed by dihydrolipoyl dehydrogenase: lpdA.
4. From the substrate of step 2: Glycine + Tetrahydrofolate => Ammonia + 5,10-Methylenetetrahydrofolate. Glycine + Tetrahydrofolate + NAD+ <=> 5,10-Methylenetetrahydrofolate + Ammonia + CO2 + NADH + H+ (R01221, EC 1.4.1.27). Catalysed by glycine cleavage system P protein (glycine dehydrogenase): gcvP; dihydrolipoyl dehydrogenase: lpdA; glycine cleavage system T protein (aminomethyltransferase): gcvT; glycine cleavage system H protein: gcvH (STRTU_002082).

Further reactions:
* Links Enzyme N6-(dihydrolipoyl)lysine + 2-Methylpropanoyl-CoA and [Dihydrolipoyllysine-residue (2-methylpropanoyl)transferase] S-(2-methylpropanoyl)dihydrolipoyllysine. 2-Methylpropanoyl-CoA + Enzyme N6-(dihydrolipoyl)lysine <=> CoA + [Dihydrolipoyllysine-residue (2-methylpropanoyl)transferase] S-(2-methylpropanoyl)dihydrolipoyllysine (R02662, EC 2.3.1.168). Catalysed by 2-oxoisovalerate dehydrogenase E2 component (dihydrolipoyl transacylase): STRTU_003580, STRTU_003593.
* Links Enzyme N6-(dihydrolipoyl)lysine + (S)-2-Methylbutanoyl-CoA and [Dihydrolipoyllysine-residue (2-methylpropanoyl)transferase] S-(2-methylbutanoyl)dihydrolipoyllysine. (S)-2-Methylbutanoyl-CoA + Enzyme N6-(dihydrolipoyl)lysine <=> CoA + [Dihydrolipoyllysine-residue (2-methylpropanoyl)transferase] S-(2-methylbutanoyl)dihydrolipoyllysine (R03174, EC 2.3.1.168). Catalysed by 2-oxoisovalerate dehydrogenase E2 component (dihydrolipoyl transacylase): STRTU_003580, STRTU_003593.
* Links Enzyme N6-(dihydrolipoyl)lysine + 3-Methylbutanoyl-CoA and [Dihydrolipoyllysine-residue (2-methylpropanoyl)transferase] S-(3-methylbutanoyl)dihydrolipoyllysine. 3-Methylbutanoyl-CoA + Enzyme N6-(dihydrolipoyl)lysine <=> CoA + [Dihydrolipoyllysine-residue (2-methylpropanoyl)transferase] S-(3-methylbutanoyl)dihydrolipoyllysine (R04097, EC 2.3.1.168). Catalysed by 2-oxoisovalerate dehydrogenase E2 component (dihydrolipoyl transacylase): STRTU_003580, STRTU_003593.
* 2-Oxoglutarate + Thiamin diphosphate => 3-Carboxy-1-hydroxypropyl-ThPP. 2-Oxoglutarate + Thiamin diphosphate <=> 3-Carboxy-1-hydroxypropyl-ThPP + CO2 (R00621, EC 1.2.4.2). Catalysed by multifunctional 2-oxoglutarate metabolism enzyme: STRTU_002231.
* 3-Carboxy-1-hydroxypropyl-ThPP + Enzyme N6-(lipoyl)lysine <=> [Dihydrolipoyllysine-residue succinyltransferase] S-succinyldihydrolipoyllysine + Thiamin diphosphate (R03316, EC 1.2.4.2). Catalysed by multifunctional 2-oxoglutarate metabolism enzyme: STRTU_002231.
* Links Thiamin diphosphate + 3-Methyl-2-oxobutanoic acid and 2-Methyl-1-hydroxypropyl-ThPP. 3-Methyl-2-oxobutanoic acid + Thiamin diphosphate <=> 2-Methyl-1-hydroxypropyl-ThPP + CO2 (R07599, EC 1.2.4.4). Catalysed by 2-oxoisovalerate dehydrogenase E1 component subunit alpha: pdhA (STRTU_003578), pdhA (STRTU_003591); 2-oxoisovalerate dehydrogenase E1 component subunit beta: STRTU_003579, STRTU_003592.
* Links 2-Methyl-1-hydroxypropyl-ThPP + Enzyme N6-(lipoyl)lysine and Thiamin diphosphate + [Dihydrolipoyllysine-residue (2-methylpropanoyl)transferase] S-(2-methylpropanoyl)dihydrolipoyllysine. 2-Methyl-1-hydroxypropyl-ThPP + Enzyme N6-(lipoyl)lysine <=> [Dihydrolipoyllysine-residue (2-methylpropanoyl)transferase] S-(2-methylpropanoyl)dihydrolipoyllysine + Thiamin diphosphate (R07600, EC 1.2.4.4). Catalysed by 2-oxoisovalerate dehydrogenase E1 component subunit alpha: pdhA; 2-oxoisovalerate dehydrogenase E1 component subunit beta: STRTU_003579, STRTU_003592.
* Links Thiamin diphosphate + 4-Methyl-2-oxopentanoate and 3-Methyl-1-hydroxybutyl-ThPP. 4-Methyl-2-oxopentanoate + Thiamin diphosphate <=> 3-Methyl-1-hydroxybutyl-ThPP + CO2 (R07601, EC 1.2.4.4). Catalysed by 2-oxoisovalerate dehydrogenase E1 component subunit alpha: pdhA; 2-oxoisovalerate dehydrogenase E1 component subunit beta: STRTU_003579, STRTU_003592.
* Links 3-Methyl-1-hydroxybutyl-ThPP + Enzyme N6-(lipoyl)lysine and Thiamin diphosphate + [Dihydrolipoyllysine-residue (2-methylpropanoyl)transferase] S-(3-methylbutanoyl)dihydrolipoyllysine. 3-Methyl-1-hydroxybutyl-ThPP + Enzyme N6-(lipoyl)lysine <=> [Dihydrolipoyllysine-residue (2-methylpropanoyl)transferase] S-(3-methylbutanoyl)dihydrolipoyllysine + Thiamin diphosphate (R07602, EC 1.2.4.4). Catalysed by 2-oxoisovalerate dehydrogenase E1 component subunit alpha: pdhA; 2-oxoisovalerate dehydrogenase E1 component subunit beta: STRTU_003579, STRTU_003592.
* Links Thiamin diphosphate + (S)-3-Methyl-2-oxopentanoic acid and 2-Methyl-1-hydroxybutyl-ThPP. (S)-3-Methyl-2-oxopentanoic acid + Thiamin diphosphate <=> 2-Methyl-1-hydroxybutyl-ThPP + CO2 (R07603, EC 1.2.4.4). Catalysed by 2-oxoisovalerate dehydrogenase E1 component subunit alpha: pdhA; 2-oxoisovalerate dehydrogenase E1 component subunit beta: STRTU_003579, STRTU_003592.
* Links 2-Methyl-1-hydroxybutyl-ThPP + Enzyme N6-(lipoyl)lysine and Thiamin diphosphate + [Dihydrolipoyllysine-residue (2-methylpropanoyl)transferase] S-(2-methylbutanoyl)dihydrolipoyllysine. 2-Methyl-1-hydroxybutyl-ThPP + Enzyme N6-(lipoyl)lysine <=> [Dihydrolipoyllysine-residue (2-methylpropanoyl)transferase] S-(2-methylbutanoyl)dihydrolipoyllysine + Thiamin diphosphate (R07604, EC 1.2.4.4). Catalysed by 2-oxoisovalerate dehydrogenase E1 component subunit alpha: pdhA; 2-oxoisovalerate dehydrogenase E1 component subunit beta: STRTU_003579, STRTU_003592.
* [Dihydrolipoyllysine-residue succinyltransferase] S-succinyldihydrolipoyllysine => Succinyl-CoA + Enzyme N6-(dihydrolipoyl)lysine. Succinyl-CoA + Enzyme N6-(dihydrolipoyl)lysine <=> CoA + [Dihydrolipoyllysine-residue succinyltransferase] S-succinyldihydrolipoyllysine (R02570, EC 2.3.1.61). Catalysed by multifunctional 2-oxoglutarate metabolism enzyme: STRTU_002231.
* (R)-Lipoate => Lipoyl-AMP. ATP + (R)-Lipoate <=> Diphosphate + Lipoyl-AMP (R07770, EC 6.3.1.20). Catalysed by lipoate---protein ligase: STRTU_001189.
* Octanoic acid => [Lipoyl-carrier protein E2]-N6-octanoyl-L-lysine. ATP + Octanoic acid + Lipoyl-carrier protein E2 <=> [Lipoyl-carrier protein E2]-N6-octanoyl-L-lysine + AMP + Diphosphate (R12429, EC 6.3.1.20). Catalysed by lipoate---protein ligase: STRTU_001189.
* (R)-Lipoate => Lipoylprotein. ATP + (R)-Lipoate + Glycine cleavage system H <=> Lipoylprotein + AMP + Diphosphate (R12433, EC 6.3.1.20). Catalysed by lipoate---protein ligase: STRTU_001189.
* Dihydrolipoate => Dihydrolipoyl-AMP. ATP + Dihydrolipoate <=> Dihydrolipoyl-AMP + Diphosphate (R12434). Catalysed by lipoate---protein ligase: STRTU_001189.
* (R)-Lipoate => Enzyme N6-(lipoyl)lysine. ATP + (R)-Lipoate + Lipoyl-carrier protein E2 <=> Enzyme N6-(lipoyl)lysine + AMP + Diphosphate (R12449, EC 6.3.1.20). Catalysed by lipoate---protein ligase: STRTU_001189.

Compounds on the reference map, across all species:
CO2; Ammonia; Pyruvate; Acetyl-CoA; 2-Oxoglutarate; Glycine; Thiamin diphosphate; Succinyl-CoA; Tetrahydrofolate; 3-Methyl-2-oxobutanoic acid; 5,10-Methylenetetrahydrofolate; 4-Methyl-2-oxopentanoate; 2-Oxoadipate; Glutaryl-CoA; 2-Methylpropanoyl-CoA; (S)-3-Methyl-2-oxopentanoic acid; [Protein]-S8-aminomethyldihydrolipoyllysine; Octanoyl-CoA; Lipoylprotein; Dihydrolipoate; 3-Methylbutanoyl-CoA; Dihydrolipoylprotein; 2-(alpha-Hydroxyethyl)thiamine diphosphate; 3-Carboxy-1-hydroxypropyl-ThPP; Octanoyl-[acp]; [Dihydrolipoyllysine-residue succinyltransferase] S-glutaryldihydrolipoyllysine; Octanoic acid; Enzyme N6-(lipoyl)lysine; Enzyme N6-(dihydrolipoyl)lysine; 3-Methyl-1-hydroxybutyl-ThPP; [Dihydrolipoyllysine-residue (2-methylpropanoyl)transferase] S-(3-methylbutanoyl)dihydrolipoyllysine; 2-Methyl-1-hydroxypropyl-ThPP; [Dihydrolipoyllysine-residue (2-methylpropanoyl)transferase] S-(2-methylpropanoyl)dihydrolipoyllysine; 2-Methyl-1-hydroxybutyl-ThPP; [Dihydrolipoyllysine-residue (2-methylpropanoyl)transferase] S-(2-methylbutanoyl)dihydrolipoyllysine; (S)-2-Methylbutanoyl-CoA; Lipoyl-AMP; (R)-Lipoate; [Dihydrolipoyllysine-residue succinyltransferase] S-succinyldihydrolipoyllysine; [Dihydrolipoyllysine-residue acetyltransferase] S-acetyldihydrolipoyllysine; [Glycine cleavage system H]-N6-octanoyl-L-lysine; [Lipoyl-carrier protein E2]-N6-octanoyl-L-lysine; Dihydrolipoyl-AMP; 4-Carboxy-1-hydroxybutyryl-ThPP

This pathway is Lipoic acid metabolism - Streptomyces tubercidicus.
KEGG pathway stud00785
Class: Metabolism > Metabolism of cofactors and vitamins

Modules complete in this genome:
* Glycine cleavage system (M00621)
* Pyruvate oxidation, pyruvate => acetyl-CoA (M00307)
* Lipoic acid biosynthesis, plants and bacteria, octanoyl-ACP => dihydrolipoyl-E2/H (M00881)

Related pathways:
* Citrate cycle (TCA cycle); Fatty acid biosynthesis; Glycine, serine and threonine metabolism; Valine, leucine and isoleucine degradation; Lysine degradation; Pyruvate metabolism
